EMBL GEMs Leifsonia xyli subsp cynodontis DSM 46306: Exchange and demand reactions
Organism: Leifsonia xyli subsp cynodontis DSM 46306
92 reactions.

Boundary reactions, extracellular space, both ways: D-Glucose; H2O; H+; Chloride; L-Arabinose; L Arabinitol; 4-Aminobutanoate; Acetaldehyde; Choline; N-Acetylmuramate; Phosphate; Ammonium; D-Alanyl-D-alanine; L-Asparagine; D-Alanine; L-Arginine; Cys-Gly; Maltose; Amylose (n=300 repeat units, alpha-1,4-glc); Fe3+; L-Lysine; L-Aspartate; Potassium; L-Proline; Benzoate; Calcium; Cellulose (n=6 repeating units); Citrate; Magnesium; Mn2+; Co2+; Zinc; Succinate; Formate; CO2; Coenzyme A; Cytosine; Cu2+; O2; L-Glutamate; Cytidine; D-Lactate; D-Serine; Deoxyuridine; Ethanolamine; Fe2+; Folate; D-Fructose; Sn-Glycero-3-phosphoethanolamine; D-Galactose; Reduced glutathione; D-Glucuronate; Glycine betaine; Glycogen (n=1500 repeat units) (glc alpha 1,4/6 glc); Glycerol; Guanine; Hydrogen sulfide; Protoheme; L-Histidine; 4-Hydroxyphenylacetate; Hypoxanthine; Hexanoate (n-C6:0); Taurine; Isocitrate; Myo-Inositol; Lactose; L-Lactate; Two linked disacharide pentapeptide murein units (uncrosslinked, middle of chain); Two disacharide linked murein units, pentapeptide crosslinked tetrapeptide (A2pm->D-ala) (middle of chain); Two disacharide linked murein units, pentapeptide corsslinked tripeptide (A2pm->A2pm) (middle of chain); Three linked disacharide pentapeptide murein units (uncrosslinked, middle of chain); Three disacharide linked murein units (pentapeptide crosslinked tetrapeptide (A2pm->D-ala) tetrapeptide corsslinked tetrapeptide (A2pm->D-ala)) (middle of chain); L-Methionine; D-Mannitol; Undecaprenyl-diphospho-N-acetylmuramoyl-(N-acetylglucosamine)-L-ala-D-glu-meso-2,6-diaminopimeloyl-D-ala-D-ala; Undecaprenyl diphosphate; Nicotinate; Undecaprenyl diphosphate galactose-rhamnose-mannose-abequose-acetyl; Phthiocerol dimycocerosate A (Mtb); (R)-Pantothenate; Putrescine; Sulfate; Salmochelin-S4-Fe-III; Salmochelin-S4; Shikimate; Sulfur; Tetrathionate; Thiamin; Thymidine; Trithionate; Xanthine; D-Xylose.